Organism: Rhodohalobacter mucosus. Proteins placed by automatic annotation (unreviewed entries).

Sub-pathway: thiamine diphosphate from thiamine phosphate
Step 1 of 1: thiamine-phosphate kinase (EC 2.7.4.16). Genes: thiL (DDZ15_08180, A0A316TQ22), thiL (DDZ15_06045, A0A316TQD8)
  thiamine phosphate + ATP = thiamine diphosphate + ADP [RHEA:15913]

Pathway: thiamine diphosphate biosynthesis (cofactor biosynthesis) in Rhodohalobacter mucosus.
